Glycogen biosynthesis in Serratia odorifera DSM 4582

Class: Glycan biosynthesis. Proteins placed by automatic annotation (unreviewed entries).

Member: glucose-1-phosphate adenylyltransferase (EC 2.7.7.27). Genes: glgC (HMPREF0758_1062, D4DYR2)
  alpha-D-glucose 1-phosphate + ATP + H(+) = ADP-alpha-D-glucose + diphosphate [RHEA:12120]
Member: starch synthase (EC 2.4.1.21). Genes: glgA (HMPREF0758_1061, D4DYR1)
  [(1->4)-alpha-D-glucosyl](n) + ADP-alpha-D-glucose = [(1->4)-alpha-D-glucosyl](n+1) + ADP + H(+) [RHEA:18189]
Other members. Genes: glgB (HMPREF0758_1064, D4DYR4)
